Clusters of the STRING functional association network
Organism: Paenibacillus lautus

Mostly uncharacterized, incl. ABC-2 type transporter, and Daunorubicin resistance ABC transporter ATP-binding subunit DrrA: OME96687.1, OME96688.1, OME96689.1, OME96690.1, OME96691.1, OME96996.1, OME96692.1, ParE, parC, OME94837.1, OME94838.1, OME94839.1, OME95359.1, OME93534.1, OME93535.1, OME93536.1, OME93537.1, OME92147.1, yedF, OME92149.1, OME92150.1, OME92151.1, OME91311.1, OME91312.1, OME91313.1, OME91314.1, OME90655.1, OME90656.1, OME90672.1, OME90673.1, OME90674.1, OME90993.1, OME90724.1, OME90725.1, OME90203.1, OME90204.1, OME88695.1, OME88696.1, OME88697.1, OME88698.1, OME88598.1, OME86465.1, OME84183.1, OME84184.1, OME84185.1, OME84186.1, OME76965.1
Mixed, incl. ABC-2 type transporter, and Daunorubicin resistance ABC transporter ATP-binding subunit DrrA: OME94837.1, OME94838.1, OME94839.1, OME95359.1, OME93534.1, OME93535.1, OME93536.1, OME93537.1, OME92147.1, yedF, OME92149.1, OME92150.1, OME92151.1, OME91311.1, OME91312.1, OME91313.1, OME91314.1, OME90655.1, OME90656.1, OME90672.1, OME90673.1, OME90674.1, OME90993.1, OME90724.1, OME90725.1, OME88598.1, OME86465.1, OME84183.1, OME84184.1, OME84185.1, OME84186.1, OME76965.1
Mixed, incl. ABC-2 type transporter, and Daunorubicin resistance ABC transporter ATP-binding subunit DrrA: OME93534.1, OME93535.1, OME93536.1, OME93537.1, OME92147.1, yedF, OME92149.1, OME92150.1, OME92151.1, OME90655.1, OME90656.1, OME90672.1, OME90673.1, OME90674.1, OME90993.1, OME90724.1, OME90725.1, OME84184.1, OME84185.1
Mixed, incl. ABC-2 type transporter, and Daunorubicin resistance ABC transporter ATP-binding subunit DrrA: OME93534.1, OME93535.1, OME93536.1, OME93537.1, OME90655.1, OME90656.1, OME90672.1, OME90673.1, OME90674.1, OME90993.1, OME90724.1, OME90725.1, OME84184.1, OME84185.1
Daunorubicin resistance ABC transporter ATP-binding subunit DrrA, and ABC-2 type transporter: OME90655.1, OME90656.1, OME90724.1, OME90725.1, OME84184.1, OME84185.1
Mixed, incl. Sulfur carrier activity, and SpoVT / AbrB like domain: OME92147.1, yedF, OME92149.1, OME92150.1, OME92151.1
Mixed, incl. DNA alkylation repair enzyme, and ABC-2 family transporter protein: OME91311.1, OME91312.1, OME91313.1, OME91314.1, OME86465.1, OME76965.1
Mixed, incl. ABC-2 family transporter protein, and DNA topoisomerase, type IIA-like domain superfamily: OME96687.1, OME96688.1, OME96689.1, OME96690.1, OME96691.1, OME96996.1, OME96692.1, ParE, parC, OME90203.1, OME90204.1
DNA topoisomerase, type IIA-like domain superfamily, and ABC-2 family transporter protein: OME96691.1, OME96996.1, OME96692.1, ParE, parC
Mixed, incl. Peptidase M15B, and VanZ-like: OME96926.1, OME96927.1, OME96928.1, OME96929.1, OME96930.1
Sigma-70, region 4, and ABC transporter-like, ATP-binding domain: OME89345.1, OME89346.1, OME89347.1, OME89348.1, OME89349.1
Mixed, incl. Helix_turn_helix gluconate operon transcriptional repressor, and UVR domain: OME95089.1, OME95090.1, OME95091.1, OME95093.1, OME92982.1, OME92983.1, OME92984.1, OME92986.1, OME90771.1, OME90772.1, OME90773.1, OME91000.1, Psd, OME88517.1, OME88551.1, OME88518.1, OME88519.1, OME87742.1, DisA, radA, OME87745.1, OME87746.1, mcsB, OME87748.1, OME87749.1, OME87750.1, OME87751.1, OME87752.1, OME87753.1, OME87763.1, OME87754.1, OME87755.1, OME87756.1, OME87757.1, OME87758.1, OME87759.1, OME87760.1
Mostly uncharacterized, incl. UVR domain, and Dihydroorotase activity: Psd, OME87742.1, DisA, radA, OME87745.1, OME87746.1, mcsB, OME87748.1, OME87749.1, OME87750.1, OME87751.1, OME87752.1, OME87753.1, OME87763.1, OME87754.1, OME87755.1, OME87756.1, OME87757.1, OME87758.1, OME87759.1, OME87760.1
Mostly uncharacterized, incl. Dihydroorotase activity, and Selenotransferase activity: OME87750.1, OME87751.1, OME87752.1, OME87753.1, OME87763.1, OME87754.1, OME87755.1, OME87756.1, OME87757.1, OME87758.1, OME87759.1, OME87760.1
Mixed, incl. ABC-2 family transporter protein, and Helix_turn_helix gluconate operon transcriptional repressor: OME87754.1, OME87755.1, OME87756.1, OME87757.1, OME87758.1
DNA replication: HolA, dnaG, OME90848.1, polC, topA, DnaB, Ssb, DnaN, dnaX, HolB
DNA polymerase complex: HolA, polC, DnaN, dnaX, HolB
Mixed, incl. Dihydroorotase activity, and Selenotransferase activity: OME87750.1, OME87751.1, OME87752.1, OME87753.1, OME87763.1
Mixed, incl. UVR domain, and DNA recombination and repair protein RecA-like, ATP-binding domain: DisA, radA, OME87746.1, mcsB, OME87748.1, OME87749.1
Mixed, incl. Helix_turn_helix gluconate operon transcriptional repressor, and DnaJ homologue, subfamily C, member 28, conserved domain: OME95089.1, OME95090.1, OME95091.1, OME95093.1, OME92982.1, OME92983.1, OME92984.1, OME92986.1, OME90771.1, OME90772.1, OME90773.1, OME91000.1, OME88517.1, OME88551.1, OME88518.1, OME88519.1
Mixed, incl. Helix_turn_helix gluconate operon transcriptional repressor, and ABC transporter-like, ATP-binding domain: OME95089.1, OME95090.1, OME95091.1, OME92982.1, OME92983.1, OME92984.1, OME92986.1, OME88517.1, OME88551.1, OME88518.1, OME88519.1
Helix_turn_helix gluconate operon transcriptional repressor, and ABC transporter-like, ATP-binding domain: OME95089.1, OME95090.1, OME95091.1, OME92982.1, OME92983.1, OME92984.1
Mixed, incl. Domain of unknown function DUF4352, and DNA damage-inducible protein DinB: OME93546.1, OME93547.1, OME93548.1, OME93549.1, OME93550.1, OME93551.1
Mixed, incl. Aromatic compound catabolic process, and Oxidoreductase activity, acting on single donors with incorporation of molecular oxygen, incorporation of two atoms of oxygen: OME96468.1, OME96912.1, OME94591.1, OME94592.1, BK123_05815, OME94647.1, OME94648.1, OME94649.1, OME95363.1, OME94908.1, OME94909.1, OME94910.1, OME95128.1, OME95220.1, OME93634.1, BK123_10550, OME93685.1, OME92890.1, OME92373.1, OME92252.1, OME92253.1, OME91352.1, OME90614.1, OME90615.1, OME90648.1, OME91006.1, OME90919.1, OME90021.1, OME90022.1, OME90023.1, OME90024.1, OME90025.1, OME89264.1, OME89265.1, OME89266.1, OME89267.1, OME89268.1, OME89276.1, OME89277.1, OME89407.1, OME89410.1, OME89411.1, OME89158.1, OME89160.1, OME89174.1, OME89223.1, OME88956.1, OME88707.1, azoR-2, OME84947.1, OME82050.1, OME80260.1, OME80261.1
Mixed, incl. Aromatic compound catabolic process, and Glyoxalase/Bleomycin resistance protein/Dioxygenase superfamily: OME96468.1, OME96912.1, OME94591.1, OME94592.1, BK123_05815, OME94647.1, OME94648.1, OME94649.1, OME95363.1, OME94908.1, OME94909.1, OME94910.1, OME95128.1, OME93634.1, BK123_10550, OME93685.1, OME92890.1, OME92373.1, OME92252.1, OME92253.1, OME91352.1, OME90614.1, OME90615.1, OME90648.1, OME91006.1, OME90919.1, OME90021.1, OME90022.1, OME90023.1, OME90024.1, OME90025.1, OME89264.1, OME89265.1, OME89266.1, OME89267.1, OME89268.1, OME89276.1, OME89277.1, OME89174.1, OME89223.1, OME88956.1, OME84947.1, OME82050.1, OME80260.1, OME80261.1
Mixed, incl. Transmembrane protein TMEM64, and Nitroreductase: OME96468.1, OME96912.1, OME94591.1, OME94592.1, OME95128.1, OME93634.1, OME92890.1, OME92252.1, OME92253.1, OME90614.1, OME90615.1, OME90648.1, OME91006.1, OME90919.1, OME89266.1, OME89267.1, OME89268.1, OME88956.1, OME84947.1
Mixed, incl. Nitroreductase, and Tautomerase enzyme: OME94591.1, OME94592.1, OME95128.1, OME93634.1, OME90614.1, OME90615.1, OME90648.1, OME91006.1, OME90919.1, OME89266.1, OME89267.1, OME89268.1, OME84947.1
Mixed, incl. Domain of unknown function DUF4440, and RNA polymerase sigma factor 70, ECF, conserved site: OME94591.1, OME94592.1, OME95128.1, OME90648.1, OME91006.1, OME90919.1, OME89268.1, OME84947.1
DNA helicase, DnaB-like, N-terminal domain superfamily, and Helix-hairpin-helix motif: dnaG, OME90848.1, topA, DnaB, Ssb
Mixed, incl. Transmembrane protein TMEM64, and Aldehyde catabolic process: OME96468.1, OME96912.1, OME92890.1, OME92252.1, OME92253.1, OME88956.1
Mixed, incl. Nitroreductase, and Glyoxalase/Bleomycin resistance protein/Dioxygenase superfamily: BK123_05815, OME94647.1, OME94648.1, OME94649.1, BK123_10550, OME93685.1, OME92373.1, OME91352.1, OME90025.1, OME89264.1, OME89265.1, OME89276.1, OME89277.1, OME89174.1, OME89223.1, OME82050.1, OME80260.1, OME80261.1
Mixed, incl. Glyoxalase/Bleomycin resistance protein/Dioxygenase superfamily, and Nitroreductase: BK123_05815, OME94647.1, OME94648.1, OME94649.1, BK123_10550, OME93685.1, OME91352.1, OME90025.1, OME89276.1, OME89277.1, OME89174.1, OME89223.1, OME82050.1
Mixed, incl. TQO small subunit DoxD, and Flavin reductase like domain: BK123_10550, OME93685.1, OME89276.1, OME89277.1, OME89174.1
Nitroreductase, and HxlR-like helix-turn-helix: OME92373.1, OME89264.1, OME89265.1, OME80260.1, OME80261.1
Mixed, incl. Oxidoreductase activity, acting on single donors with incorporation of molecular oxygen, incorporation of two atoms of oxygen, and L-asparaginase II: OME95220.1, OME89407.1, OME89410.1, OME89411.1, OME89158.1, OME88707.1, azoR-2
Excinuclease repair complex, and Nucleotide excision repair: OME93543.1, OME93617.1, OME93738.1, uvrB, uvrA, OME90616.1, uvrC, pcrB, PcrA, ligA
Mixed, incl. PhnB-like, and Fatty acid biosynthetic process: OME96086.1, OME96419.1, OME96466.1, OME96702.1, OME96869.1, OME96870.1, OME94543.1, OME94688.1, OME94855.1, OME95083.1, BK123_09260, BK123_10000, OME92680.1, OME92681.1, OME92843.1, BK123_15510, OME92050.1, OME92322.1, OME91245.1, OME91246.1, OME91247.1, OME91390.1, OME91448.1, OME91477.1, OME91478.1, OME91479.1, OME91480.1, OME90026.1, OME89631.1, OME89834.1, OME89687.1, OME89789.1, OME89272.1, OME89274.1, OME89315.1, OME89316.1, OME89209.1, OME88742.1, OME87019.1, OME87020.1, OME86546.1, OME85994.1, OME82343.1, OME82344.1, OME80830.1, OME79645.1, BK123_34600, OME76633.1, OME76436.1
Mixed, incl. PhnB-like, and RibD C-terminal domain: OME96086.1, OME96419.1, OME96466.1, OME96702.1, OME96869.1, OME96870.1, OME94543.1, OME94688.1, OME95083.1, BK123_09260, BK123_10000, OME92843.1, BK123_15510, OME92050.1, OME92322.1, OME91245.1, OME91246.1, OME91247.1, OME91448.1, OME91477.1, OME91478.1, OME91479.1, OME91480.1, OME90026.1, OME89631.1, OME89834.1, OME89687.1, OME89789.1, OME89272.1, OME89274.1, OME89209.1, OME88742.1, OME87019.1, OME87020.1, OME86546.1, OME85994.1, OME80830.1, OME79645.1, BK123_34600, OME76633.1, OME76436.1
Mixed, incl. NAD(P)-binding domain, and Quinone oxidoreductase/zeta-crystallin, conserved site: OME96086.1, OME96466.1, OME96702.1, OME96869.1, OME96870.1, BK123_10000, BK123_15510, OME90026.1, OME89631.1, OME89687.1, OME88742.1, OME85994.1, OME80830.1, OME79645.1, BK123_34600, OME76633.1, OME76436.1
Mixed, incl. Quinone oxidoreductase/zeta-crystallin, conserved site, and GroES-like superfamily: OME96086.1, OME96466.1, OME96702.1, OME89631.1, OME89687.1, OME88742.1, OME85994.1, OME80830.1, OME79645.1, BK123_34600, OME76633.1, OME76436.1
